MapMan bin: Solute transport > carrier-mediated transport > DMT superfamily > NST-TPT group > nucleotide sugar transporter (UAfT)
Species: Calamus simplicifolius
Database: MapMan bin assignment (PLAZA 5.0)
Identifier: 24.2.1.1.10
Parent bin: Solute transport > carrier-mediated transport > DMT superfamily > NST-TPT group

Genes assigned to this bin (3):
- CALSI_Maker00036513
- CALSI_Maker00044735
- CALSI_Maker00050632
